Tetrahydrofolate biosynthesis in Salmonella bongori serovar 66:z41:- str. SA19983605

Class: Cofactor biosynthesis. Proteins placed by automatic annotation (unreviewed entries).

Sub-pathway: 2-amino-4-hydroxy-6-hydroxymethyl-7,8-dihydropteridine diphosphate from 7,8-dihydroneopterin triphosphate
Step 3 of 4: dihydroneopterin aldolase (EC 4.1.2.25); 7,8-dihydroneopterin epimerase (EC 5.1.99.8). Genes: folB (LFZ56_03335, A0A248K5R6)
  7,8-dihydroneopterin = 6-hydroxymethyl-7,8-dihydropterin + glycolaldehyde [RHEA:10540]
  7,8-dihydroneopterin = 7,8-dihydromonapterin [RHEA:45328]

Sub-pathway: 7,8-dihydrofolate from 2-amino-4-hydroxy-6-hydroxymethyl-7,8-dihydropteridine diphosphate and 4-aminobenzoate
Step 1 of 2: dihydropteroate synthase (EC 2.5.1.15). Genes: LFZ56_02635 (A0A248K4Q6)
  (7,8-dihydropterin-6-yl)methyl diphosphate + 4-aminobenzoate = 7,8-dihydropteroate + diphosphate [RHEA:19949]
Step 2 of 2: tetrahydrofolate synthase (EC 6.3.2.17); dihydrofolate synthase (EC 6.3.2.12). Genes: LFZ56_06910 (A0A248K7E8)
  (6S)-5,6,7,8-tetrahydrofolyl-(gamma-L-Glu)(n) + L-glutamate + ATP = (6S)-5,6,7,8-tetrahydrofolyl-(gamma-L-Glu)(n+1) + ADP + phosphate + H(+) [RHEA:10580]
  7,8-dihydropteroate + L-glutamate + ATP = 7,8-dihydrofolate + ADP + phosphate + H(+) [RHEA:23584]
  10-formyltetrahydrofolyl-(gamma-L-Glu)(n) + L-glutamate + ATP = 10-formyltetrahydrofolyl-(gamma-L-Glu)(n+1) + ADP + phosphate + H(+) [RHEA:51904]
  (6R)-5,10-methylenetetrahydrofolyl-(gamma-L-Glu)(n) + L-glutamate + ATP = (6R)-5,10-methylenetetrahydrofolyl-(gamma-L-Glu)(n+1) + ADP + phosphate + H(+) [RHEA:51912]

Sub-pathway: 5,6,7,8-tetrahydrofolate from 7,8-dihydrofolate
Step 1 of 1: dihydrofolate reductase (EC 1.5.1.3). Genes: folA (LFZ56_18035, A0A248KCG2)
  (6S)-5,6,7,8-tetrahydrofolate + NADP(+) = 7,8-dihydrofolate + NADPH + H(+) [RHEA:15009]

Not placed at a step:
Other members. Genes: LFZ56_17485 (A0A248KC51)
